A KEGG organism pathway
Organism: Burkholderia aenigmatica (Prokaryotes > Bacteria > Betaproteobacteria > Burkholderia)
The steps and any description are KEGG's general ones. This genome's genes are matched to them by orthology.

Reactions
  N-Acylsphingosine => Glucosylceramide. UDP-glucose + N-Acylsphingosine <=> UDP + Glucosylceramide (R01497, EC 2.4.1.80). Catalysed by ceramide glucosyltransferase: hpnI (L3V59_06265), hpnI (L3V59_26730).
  Gangliotriaosylceramide-II3 sulfate => Lactosylceramide sulfate. Gangliotriaosylceramide-II3 sulfate + H2O <=> Lactosylceramide sulfate + N-Acetyl-D-galactosamine (R12963, EC 3.2.1.52). Catalysed by hexosaminidase: L3V59_16210.
  Globoside => alpha-D-Galactosyl-(1->4)-beta-D-galactosyl-(1->4)-beta-D-glucosyl-(1<->1)-ceramide. alpha-D-Galactosyl-(1->4)-beta-D-galactosyl-(1->4)-beta-D-glucosyl-(1<->1)-ceramide + N-Acetyl-D-galactosamine <=> Globoside + H2O (R04184, EC 3.2.1.52). Catalysed by hexosaminidase: L3V59_16210.
  N-Acetyl-D-galactosaminyl-(N-acetylneuraminyl)-D-galactosyl-D-glucosylceramide => GM3. N-Acetyl-D-galactosaminyl-(N-acetylneuraminyl)-D-galactosyl-D-glucosylceramide + H2O <=> GM3 + N-Acetyl-D-galactosamine (R04586, EC 3.2.1.52). Catalysed by hexosaminidase: L3V59_16210.
  GA2 => Lactosylceramide. GA2 + H2O <=> Lactosylceramide + N-Acetyl-D-galactosamine (R03492, EC 3.2.1.52). Catalysed by hexosaminidase: L3V59_16210.

The pathway described above: Sphingolipid metabolism - Burkholderia aenigmatica
KEGG pathway baen00600
Class: Metabolism > Lipid metabolism
